Organism: Planotetraspora mira. Proteins placed by automatic annotation (unreviewed entries).

Member: diacylglycerol O-acyltransferase (EC 2.3.1.20). Genes: Pmi06nite_48480 (A0A8J3TSB5), Pmi06nite_56660 (A0A8J3X9S5)
  an acyl-CoA + a 1,2-diacyl-sn-glycerol = a triacyl-sn-glycerol + CoA [RHEA:10868]

Pathway: triacylglycerol biosynthesis (glycerolipid metabolism) in Planotetraspora mira.
